Glyoxylate cycle in Thalassospira lohafexi

Class: Carbohydrate metabolism. Proteins placed by automatic annotation (unreviewed entries).

Sub-pathway: (S)-malate from isocitrate
Step 2 of 2: malate synthase (EC 2.3.3.9). Genes: glcB (COO92_14695, A0A2N3L584)
  glyoxylate + acetyl-CoA + H2O = (S)-malate + CoA + H(+) [RHEA:18181]
